Gallimonas_merdigallinarum_corn_gapFilled_adapted (ParkinsonLab/Chicken_microbiome): uracil degradation I (reductive)
Organism: Candidatus Gallimonas merdigallinarum
3 reactions and 1 gene.

reaction | equation | compartment | EC | gene rule | PMID
rxn00720_c0: 5,6-Dihydrouracil:NADP+ oxidoreductase | NADP + Hydrouracil <-> H+ + NADPH + Uracil | cytosol | 1.3.1.2 | k141_1012_2551_3894 | -
rxn01028_c0: 5,6-Dihydrothymine:NADP+ oxidoreductase | NADP + Dihydrothymine <-> H+ + NADPH + Thymine | cytosol | 1.3.1.2 | k141_1012_2551_3894 | -
rxn11754_c0: 5,6-dihydro-5-fluorouracil:NADP+ 5-oxidoreductase | H+ + NADPH + 5-FU <-> NADP + 5-Fluorodihydrouracil | cytosol | 1.3.1.2 | k141_1012_2551_3894 | -